A KEGG organism pathway
Organism: Leucobacter aridicollis (Prokaryotes > Bacteria > Actinomycetota > Leucobacter)
Genes are placed on KEGG's reference pathway by orthology. The organism may not use every step.

Interactions and regulation (reference wiring, genes placed by orthology)
KI794_07245 [iscS]/KI794_09680 [iscS] activates KI794_00295 [TST].

Genes
KI794_07245: cysteine desulfurase [K04487; EC 2.8.1.7]
KI794_09680: cysteine desulfurase [K04487; EC 2.8.1.7]
KI794_00295: sulfurtransferase [K01011; EC 2.8.1.1, 2.8.1.2]
mnmA (KI794_09675): tRNA 2-thiouridine(34) synthase MnmA [K00566; EC 2.8.1.13]

Name of this pathway: Sulfur relay system - Leucobacter aridicollis
KEGG pathway lari04122
Class: Genetic Information Processing > Folding, sorting and degradation
